GMP biosynthesis in Kribbella shirazensis

Class: Purine metabolism. Proteins placed by automatic annotation (unreviewed entries).

Sub-pathway: GMP from XMP (L-Gln route)
Step 1 of 1: GMP synthase (glutamine-hydrolyzing) (EC 6.3.5.2). Genes: guaA (BJY22_002321, A0A7X5V8K1)
  XMP + L-glutamine + ATP + H2O = GMP + L-glutamate + AMP + diphosphate + 2 H(+) [RHEA:11680]
